A KEGG organism pathway
Organism: Corynebacterium freiburgense (Prokaryotes > Bacteria > Actinomycetota > Corynebacterium)
Projected from a reference pathway through KEGG orthologs, so not all of it need apply to this organism.

[Reactions]
- trans-3-Chloro-2-propene-1-ol => trans-3-Chloroallyl aldehyde. trans-3-Chloro-2-propene-1-ol + NAD+ <=> trans-3-Chloroallyl aldehyde + NADH + H+ (R05233, EC 1.1.1.1). Catalysed by alcohol dehydrogenase, propanol-preferring: adh (CFREI_12585).
- cis-3-Chloro-2-propene-1-ol => cis-3-Chloroallyl aldehyde. cis-3-Chloro-2-propene-1-ol + NAD+ <=> cis-3-Chloroallyl aldehyde + NADH + H+ (R05234, EC 1.1.1.1). Catalysed by alcohol dehydrogenase, propanol-preferring: adh.

Name of this pathway: Chloroalkane and chloroalkene degradation - Corynebacterium freiburgense
KEGG pathway cfg00625
Class: Metabolism > Xenobiotics biodegradation and metabolism
